# LBD19 targets

Organism: Arabidopsis thaliana
Source: PlantRegMap

Targets with a motif in open or footprinted chromatin (333):
AAC2, ABCE3, ABCG30, ABCG32, ABCG37, ABCI11, ACT1, ACT12, ADC2, ADT2, AGC1.5, AGL30, AGO2, AKR2, ASP3, ASP4, AT1G01225, AT1G02060, AT1G02816, AT1G03070, AT1G03340, AT1G07280, AT1G08210, AT1G11300, AT1G12310,
AT1G14460, AT1G15250, AT1G15260, AT1G15270, AT1G17520, AT1G18660, AT1G18830, AT1G20460, AT1G20580, AT1G21200, AT1G21975, AT1G23100, AT1G24267, AT1G25390, AT1G26270, AT1G27200, AT1G32920, AT1G33970, AT1G43580, AT1G48550, AT1G48560, AT1G52430, AT1G52905, AT1G56150, AT1G59865,
AT1G61667, AT1G63720, AT1G65483, AT1G68872, AT1G68875, AT1G69485, AT1G70080, AT1G71210, AT1G73710, AT1G74240, AT1G74929, AT1G75590, AT1G78830, AT1G79640, AT1G79660, AT2G02510, AT2G05220, AT2G07676, AT2G17020, AT2G17030, AT2G18900, AT2G22425, AT2G23093, AT2G25210, AT2G27330,
AT2G27340, AT2G27480, AT2G30320, AT2G32850, AT2G33360, AT2G35810, AT2G36220, AT2G36290, AT2G36885, AT2G37650, AT2G39415, AT2G40660, AT2G41760, AT2G42425, AT2G44060, AT2G45023, AT2G45030, AT2G45590, AT2G46520, AT2G47895, AT3G01319, AT3G01400, AT3G01435, AT3G02630, AT3G04560,
AT3G04850, AT3G05525, AT3G05610, AT3G06520, AT3G07185, AT3G07440, AT3G07620, AT3G08910, AT3G09040, AT3G09050, AT3G09280, AT3G09760, AT3G09980, AT3G14220, AT3G16750, AT3G16760, AT3G17830, AT3G18230, AT3G21540, AT3G22100, AT3G25099, AT3G27090, AT3G30380, AT3G41761, AT3G46210,
AT3G46220, AT3G47940, AT3G48240, AT3G49890, AT3G50665, AT3G54100, AT3G56470, AT3G57400, AT3G57570, AT3G60380, AT3G60805, AT3G60860, AT3G61010, AT3G61100, AT3G61105, AT3G63003, AT3G63006, AT4G00752, AT4G00890, AT4G01230, AT4G02055, AT4G03460, AT4G09150, AT4G14390, AT4G15955,
AT4G16650, AT4G16748, AT4G17085, AT4G17760, AT4G18460, AT4G18465, AT4G19610, AT4G21926, AT4G22860, AT4G24590, AT4G25770, AT4G26480, AT4G26542, AT4G26965, AT4G29310, AT4G29690, AT4G29735, AT4G30000, AT4G30010, AT4G31520, AT4G32900, AT4G35030, AT4G35130, AT4G36515, AT4G38930,
AT5G01365, AT5G01940, AT5G02870, AT5G03250, AT5G03370, AT5G06865, AT5G08200, AT5G13950, AT5G14590, AT5G14600, AT5G14680, AT5G14980, AT5G15430, AT5G18150, AT5G22480, AT5G22760, AT5G23130, AT5G24340, AT5G24600, AT5G28000, AT5G37470, AT5G39535, AT5G45990, AT5G46200, AT5G48340,
AT5G48640, AT5G49040, AT5G49640, AT5G50330, AT5G53270, AT5G53570, AT5G54970, AT5G55790, AT5G55800, AT5G57460, AT5G58660, AT5G59732, AT5G60285, AT5G60290, AT5G60820, AT5G62570, AT5G64160, AT5G64830, AT5G65560, AT5G66860, AT5G67170, AT5G67510, ATL43, ATTPPA, ATXR6,
ATXRCC1, AUX1, BGLU29, BOA, BRXL4, BSK1, BZIP61, C2, CA2, CDA1, CDC45, CER1, CIPK26, CIPK9, ckl3, CLT3, COP13, CPK1, CPK15, CRK31, CRR22, CRY3, CYCA2;3, DCL3, DPB2,
DPMS1, DPMS3, E2F1, EBS1, emb1513, emb1967, EMB2816, EMB93, ENODL2, ETR2, GASA5, GLCAK, GTE7, GulLO1, HDA08, IDH-V, IMD2, ISPD, ISPF, JAZ10, LACS8, LBD41, LHCA1, LPA66, MAKR1,
MBD4, MCM10, MCM8, MIR166d, MYB70, NAGK, NAP57, NEF1, NET3C, NF-YB11, NGA3, NIT4, NOV, NTRC, NUDT21, PDC2, PDIL1-5, PDIL1-6, PFT1, PHT1;4, PIN1AT, PK1, PLA2A, POM1, PPR2,
PSRP6, PUB8, RAD23B, RAD5, RALF23, RBL3, RDUF2, ROP1, RPK2, RS27A, SCE1, SCL21, SDG14, SECE1, SHI, SHM6, SIGE, SNL1, SR34a, STP7, STY1, SUVH4, TED7, TIL1, TIR1,
TPPH, UMAMIT1, UPF3, VAMP723, VMA10, WPP2, XBAT32, YLMG2

Transcription factor gene: AT2G45410
